Organism: Manihot esculenta
Source: CassavaCyc enzyme list, placed on PMN pathways by enzyme name (computationally predicted pathway/genome database)

Reaction steps:
1. L-phenylalanine => trans-cinnamate + ammonium (EC 4.3.1.25, 4.3.1.24)
   enzyme: phenylalanine ammonia-lyase, encoded by Manes.10G047500, Manes.16G098200, Manes.04G018000, Manes.09G063700, Manes.07G098700, Manes.08G008400
2. H+ + trans-cinnamate + dioxygen + NADPH => H2O + NADP+ + 4-coumarate (EC 1.14.13.11)
   enzyme: cinnamate 4-hydroxylase, encoded by Manes.18G126900, Manes.02G227200
3. 4-coumarate + coenzyme A + ATP => (E)-4-coumaroyl-CoA + AMP + diphosphate (EC 6.2.1.12)
   enzyme: 4-coumarate--CoA ligase, encoded by Manes.08G066200, Manes.11G071800, Manes.01G124400, Manes.14G151400, Manes.04G059336, Manes.14G053850, Manes.04G095300, Manes.02G082000, Manes.06G117400, Manes.09G127000
4. (R+)-3-(4-hydroxyphenyl)lactate + (E)-4-coumaroyl-CoA => 4-coumaroyl-4'-hydroxyphenyllactate + coenzyme A (EC 2.3.1.-)
   no enzyme is linked to this step in the database
5. 4-coumaroyl-4'-hydroxyphenyllactate + a reduced [NADPH-hemoprotein reductase] + dioxygen => 4-coumaroyl-3',4'-dihydroxyphenyllactate + an oxidized [NADPH-hemoprotein reductase] + H2O (EC 1.14.14.-)
   no enzyme is linked to this step in the database
6. 4-coumaroyl-3',4'-dihydroxyphenyllactate + a reduced [NADPH-hemoprotein reductase] + dioxygen => rosmarinate + an oxidized [NADPH-hemoprotein reductase] + H2O (EC 1.14.14.-)
   no enzyme is linked to this step in the database
7. 4-coumaroyl-4'-hydroxyphenyllactate + a reduced [NADPH-hemoprotein reductase] + dioxygen => caffeoyl-4'-hydroxyphenyllactate + an oxidized [NADPH-hemoprotein reductase] + H2O (EC 1.14.14.-)
   no enzyme is linked to this step in the database
   follows step 4
8. caffeoyl-4'-hydroxyphenyllactate + a reduced [NADPH-hemoprotein reductase] + dioxygen => rosmarinate + an oxidized [NADPH-hemoprotein reductase] + H2O (EC 1.14.14.-)
   no enzyme is linked to this step in the database
9. L-tyrosine + 2-oxoglutarate <=> 3-(4-hydroxyphenyl)pyruvate + L-glutamate (EC 2.6.1.1, 2.6.1.57, 2.6.1.5, 2.6.1.27)
   enzyme: tyrosine aminotransferase, encoded by Manes.11G050800, Manes.12G024800, Manes.12G089300, Manes.03G105500, Manes.13G143400, Manes.06G138700, Manes.14G032500, Manes.04G087200, Manes.04G120500
10. 3-(4-hydroxyphenyl)pyruvate + NAD(P)H + H+ => (R+)-3-(4-hydroxyphenyl)lactate + NAD(P)+ (EC 1.1.1.237)
   enzyme: (R+)-3-(4-hydroxyphenyl)lactate:NADP+ oxidoreductase, encoded by Manes.11G037900, Manes.04G129400, Manes.04G129500, Manes.04G129600, Manes.04G129750

Genes (32): Manes.10G047500, Manes.16G098200, Manes.04G018000, Manes.09G063700, Manes.07G098700, Manes.08G008400, Manes.18G126900, Manes.02G227200, Manes.08G066200, Manes.11G071800, Manes.01G124400, Manes.14G151400, Manes.04G059336, Manes.14G053850, Manes.04G095300, Manes.02G082000, Manes.06G117400, Manes.09G127000, Manes.11G050800, Manes.12G024800, Manes.12G089300, Manes.03G105500, Manes.13G143400, Manes.06G138700, Manes.14G032500, Manes.04G087200, Manes.04G120500, Manes.11G037900, Manes.04G129400, Manes.04G129500, Manes.04G129600, Manes.04G129750

The pathway described above is: rosmarinic acid biosynthesis I

Identifier: PWY-5048
Pathway class: Rosmarinate Biosynthesis
Part of: superpathway of rosmarinic acid biosynthesis
Linked pathways: L-tyrosine -> rosmarinic acid biosynthesis II -> L-tyrosine biosynthesis II
Expected taxonomic range: Tracheophyta
Expected taxonomic range: Tracheophyta
References: PMID 12482446, 12721853, 16133208, 11943155, 5484678, 15284489

Summary (from the reference record of this pathway):
General background: Rosmarinic acid (RA) is an ester of caffeic acid and 3,4-dihydrophenyllactic acid and is widely spread in species of the Lamiaceae and Boraginaceae [PMID 12482446] but also occurs in lower plants such as ferns and hornworts [PMID 12721853]. Beside rosmarinic acid its 3'-O-β-glucoside (rosmarinic acid 3'-O-β-glucoside) has been identified in the hornwort Anthoceros agrestis [PMID 16133208] accumulating up to 1% of the cell dry weight. Other rosmarinic acid derivatives of biological importance are lithospermic acid, a conjugate of rosmarinic acid and caffeic acid, and lithospermic acid B a dimer of rosmarinic acid [PMID 12482446]. The biosynthesis of rosmarinic acid has been extensively studied for two reasons. Rosmarinic acid has been shown to be a useful compound with regard to medicine virtue and as food additive. In addition, RA is considered as a preformed, constitutively accumulated compound involved in the defense against microbes. The other reason was the challenge to unravel the interesting biosynthesis consisting of two parallel biosynthetic pathways that have to be regulated in a coordinated manner [PMID 11943155]. About the pathway: The first report about the biosynthetic route of rosmarinic acid was published in 1970 [PMID 5484678] demonstrating the involvement of two aromatic amino acids, L-tyrosine and L-phenylalanine in the biogenesis of rosmarinate. Since then the entire pathway has been elucidated, mostly in Coleus blumei (syn. Solenostemon scutellarioides - Lamiaceae family) including most of the involved enzymatic steps. Coumaroyl-CoA is one of the essential components being used for the assembly of rosmarinic acid. It is derived from L-phenylalanine in three well characterized enzymatic steps in plants catalyzed by L-phenylalanine-ammonia-lyase (PAL), cinnamic acid 4-hydroxylase (C4H) and 4-coumaric acid-CoA ligase (4CL) (compare phenylpropanoid biosynthesis, initial reactions). Some of those enzymes have been purified from lower plants like hornworts as well [PMID 12721853] indicating that the general biosynthetic route of rosmarinic acid seems to be identical in higher and lower plants. The other metabolic branch contributing to the biosynthesis of RA originates from L-tyrosine resulting in the formation of 4-hydroxyphenyllactate (4HPL). The two moieties of the parallel pathways are connected by rosmarinic acid synthase (RAS) catalyzing a transesterification reaction. The RAS accepted caffeoyl-CoA and 3,4-dihydroxyphenyllactic acid (DHPL) resulting in the formation of rosmarinic acid. It should be noted that only the R(+)-stereoisomer of 3,4-dihydroxyphenyllactic acid is accepted by the RAS. On the other side 4-coumaroyl-CoA and either DHPL or its monohydroxylated isomer, 4-hydroxyphenyllactic acid (pHPL) was converted to their corresponding coumaroyl-hydroxyphenyllactates. The enzymatic capability of RAS and the precedent enzyme hydroxypuruvate reductase [PMID 15284489] to accept different substrates (mono- or dihydroxylated forms of phenyllactates/phenylacetates) prompted the proposition for a potential second biosynthetic route for RA (rosmarinic acid biosynthesis II). The last steps in this pathway are catalyzed by two cytochrome P450 dependent monooxygenases introducing hydroxyl groups to the 3- and 3'-position of 4-coumaroyl-4'-hydroxyphenyllactate [PMID 11943155]. Whereas the 3-hydroxylation of this hydroxycinnamic acid ester has been established the 3'-hydroxylation has yet to be fully characterized.
